Anaplerotic Reactions in Planktotalea frisia SH6 1
Subsystem of EMBL GEMs Planktotalea frisia SH6 1, a genome-scale metabolic model of Planktotalea frisia SH6 1. It holds 5 reactions and 7 genes.
The model file names no subsystems; reactions are grouped by the subsystem or pathway that their identifiers have in BiGG, VMH, KEGG or MetaCyc, so a group may be only a fragment of its pathway.

1. Malate synthase (MALS), EC 2.3.3.9
   Acetyl-CoA + Glyoxylate + H2O -> Coenzyme A + H+ + L-Malate  (cytosol)
   Genes: PFRI_RS20030 [WP_072632473_1]

2. Malic enzyme (NADP) (ME2), EC 1.1.1.40
   L-Malate + Nicotinamide adenine dinucleotide phosphate -> CO2 + Nicotinamide adenine dinucleotide phosphate - reduced + Pyruvate  (cytosol)
   Genes: PFRI_RS10930 [WP_072630743_1] or PFRI_RS20365 [WP_072632533_1]

3. Inorganic diphosphatase (PPA), EC 3.6.1.1
   H2O + Diphosphate -> H+ + 2 Phosphate  (cytosol)
   Genes: surE [WP_072630137_1] or PFRI_RS18540 [WP_072632209_1] or PFRI_RS20600 [WP_072632575_1]

4. Inorganic triphosphatase (PPA2), EC 3.6.1.25
   H2O + Inorganic triphosphate -> H+ + Phosphate + Diphosphate  (cytosol)
   Genes: surE [WP_072630137_1] or PFRI_RS18540 [WP_072632209_1]

5. Phosphoenolpyruvate carboxykinase (PPCK), EC 4.1.1.49
   ATP + Oxaloacetate -> ADP + CO2 + Phosphoenolpyruvate  (cytosol)
   Genes: PFRI_RS03755 [WP_072629404_1]